Acyl chain remodelling of PI

Organism: Bos taurus
Source: Reactome R-BTA-1482922; GO: phosphatidylinositol acyl-chain remodeling (GO:0036149)

Inferred computationally, by protein orthology, from the curated human pathway; names of forms and residue numbers follow that pathway's proteins.

Parent pathway: Glycerophospholipid biosynthesis

PMID: 20705608, 18772128, 18094042, 12359733

Steps, following the curated links (steps without a link are placed after those that make their inputs), forming a cycle whose starting point here is arbitrary:

Reaction 1: 1-acyl LPI is acylated to PI by MBOAT7
Inputs: 1-acyl LPI [endoplasmic reticulum membrane] + acyl-CoA [cytosol]
Outputs: PI [endoplasmic reticulum membrane] + CoA-SH [cytosol]
Catalyst: MBOAT7 [endoplasmic reticulum membrane], 1-acylglycerol-3-phosphate O-acyltransferase activity (EC 2.3.1.51)
Where:
  1-acyl LPI = 1-acyl-sn-glycero-3-phospho-D-myo-inositol
  PI = 1-phosphatidyl-1D-myo-inositol(1-)
  CoA-SH = coenzyme A(4-)
PMID: 18772128, 18094042
Leads to: step 2, step 5, step 4
Leads on, in another pathway, to: PC is exchanged with PI by PITPNB (in PI and PC transport between ER and Golgi membranes); PI is phosphorylated to PI4P by PI4KA/2B at the ER membrane (in Synthesis of PIPs at the ER membrane)

Reaction 2: PI is hydrolyzed to 2-acyl LPI by PLA2[13]
Inputs: H2O [cytosol] + PI [endoplasmic reticulum membrane]
Outputs: LCFA(-) [endoplasmic reticulum membrane] + 2-acyl LPI [endoplasmic reticulum membrane]
Catalyst: PLA2(13) [cytosol], glycerophospholipid phospholipase A1 activity (EC 3.1.1.32)
Where:
  LCFA(-) = long-chain fatty acid anion
  2-acyl LPI = 2-acyl-sn-glycero-3-phospho-D-myo-inositol
  PLA2(13) = any of PLA2G4D, PLA2G4E
PMID: 20705608
Follows, from another pathway: CDP-DAG is converted to PI by CDIPT (in Synthesis of PI); PI4P is dephosphorylated to PI by SACM1L at the ER membrane (in Synthesis of PIPs at the ER membrane)
Leads to: step 3

Reaction 3: 2-acyl LPI is acylated to PI by MBOAT7
Inputs: 2-acyl LPI [endoplasmic reticulum membrane] + acyl-CoA [cytosol]
Outputs: PI [endoplasmic reticulum membrane] + CoA-SH [cytosol]
Catalyst: MBOAT7 [endoplasmic reticulum membrane], 2-acylglycerol-3-phosphate O-acyltransferase activity (EC 2.3.1.52)
PMID: 18772128, 18094042
Leads to: step 2, step 5, step 4
Leads on, in another pathway, to: PC is exchanged with PI by PITPNB (in PI and PC transport between ER and Golgi membranes); PI is phosphorylated to PI4P by PI4KA/2B at the ER membrane (in Synthesis of PIPs at the ER membrane)

Reaction 4: PI is hydrolyzed to 1-acyl LPI by PLA2[12]
Inputs: H2O [cytosol] + PI [endoplasmic reticulum membrane]
Outputs: LCFA(-) [endoplasmic reticulum membrane] + 1-acyl LPI [endoplasmic reticulum membrane]
Catalyst: PLA2G2A:Ca2+ [endoplasmic reticulum membrane], A2-type glycerophospholipase activity (EC 3.1.1.4)
Where:
  PLA2G2A:Ca2+ = complex of PLA2G2A, Ca2+
PMID: 20705608, 12359733
Follows, from another pathway: CDP-DAG is converted to PI by CDIPT (in Synthesis of PI); PI4P is dephosphorylated to PI by SACM1L at the ER membrane (in Synthesis of PIPs at the ER membrane)
Leads to: step 1

Reaction 5: PI is hydrolyzed to 1-acyl LPI by PLA2[11]
Inputs: H2O [cytosol] + PI [endoplasmic reticulum membrane]
Outputs: LCFA(-) [endoplasmic reticulum membrane] + 1-acyl LPI [endoplasmic reticulum membrane]
Catalyst: PLA2(11) [cytosol], A2-type glycerophospholipase activity (EC 3.1.1.4)
Where:
  PLA2(11) = any of PLA2G4A:Ca2+, PLA2G4D, PLA2G4F, PLA2G16, PLBD1
  PLA2G4A:Ca2+ = complex of 2 Ca2+, PLA2G4A
PMID: 20705608, 19019078, 18614531
Follows, from another pathway: CDP-DAG is converted to PI by CDIPT (in Synthesis of PI); PI4P is dephosphorylated to PI by SACM1L at the ER membrane (in Synthesis of PIPs at the ER membrane)
Leads to: step 1

Reaction 6: PI is hydrolyzed to 1-acyl LPI by PLA2[15]
Inputs: H2O [extracellular region] + PI [plasma membrane]
Outputs: 1-acyl LPI [plasma membrane] + LCFA(-) [plasma membrane]
Catalyst: PLA2(15) [extracellular region], A2-type glycerophospholipase activity (EC 3.1.1.4)
Inhibitors (-): PLA2R1(21-?) [extracellular region]
Where:
  PLA2(15) = any of PLA2G1B:Ca2+, PLA2G2A:Ca2+, PLA2G2D:Ca2+, PLA2G2E:Ca2+, PLA2G2F:Ca2+, PLA2G5:Ca2+, PLA2G10:Ca2+, PLA2G12A:Ca2+
  PLA2G1B:Ca2+ = complex of PLA2G1B, Ca2+
  PLA2G2D:Ca2+ = complex of PLA2G2D (PLA2G2D1), Ca2+
  PLA2G2E:Ca2+ = complex of PLA2G2E, Ca2+
  PLA2G2F:Ca2+ = complex of A0A3Q1MFE1, Ca2+
  PLA2G5:Ca2+ = complex of PLA2G5, Ca2+
  PLA2G10:Ca2+ = complex of Ca2+, PLA2G10 homologue E1BGU4
  PLA2G12A:Ca2+ = complex of PLA2G12A, Ca2+
PMID: 12161451, 11830583, 2925608, 10455175, 8300559, 11031251, 7060561, 10681567, 9188469, 11112443, 12522102, 12359733
Follows, from another pathway: PI3P is dephosphorylated to PI by SYNJ/MTMs at the plasma membrane (in Synthesis of PIPs at the plasma membrane); PI4P is dephosphorylated to PI by SYNJ at the plasma membrane (in Synthesis of PIPs at the plasma membrane)

Participating genes (16): A0A3Q1MFE1, E1BGU4, MBOAT7, PLA2G12A, PLA2G16, PLA2G1B, PLA2G2A, PLA2G2D1, PLA2G2E, PLA2G4A, PLA2G4D, PLA2G4E, PLA2G4F, PLA2G5, PLA2R1, PLBD1